Pathway: Carbon fixation in photosynthetic organisms - Pseudoalteromonas luteoviolacea
KEGG pathway plz00710
Organism: Pseudoalteromonas luteoviolacea (Prokaryotes > Bacteria > other Gammaproteobacteria > Pseudoalteromonas)
Projected from a reference pathway through KEGG orthologs, so not all of it need apply to this organism.
Class: Metabolism > Energy metabolism

CAM (Crassulacean acid metabolism), dark (module M00168, complete in this genome)
(1) Phosphoenolpyruvate + CO2 => Oxaloacetate. Orthophosphate + Oxaloacetate <=> H2O + Phosphoenolpyruvate + CO2 (R00345, EC 4.1.1.31). Catalysed by phosphoenolpyruvate carboxylase: S4054249_21785.
(2) Oxaloacetate => (S)-Malate. (S)-Malate + NAD+ <=> Oxaloacetate + NADH + H+ (R00342, EC 1.1.1.37). Catalysed by malate dehydrogenase: S4054249_04865.

Reductive pentose phosphate cycle (Calvin cycle) (module M00165, partly present)
(1) CO2 + D-Ribulose 1,5-bisphosphate => 3-Phospho-D-glycerate. Reaction R00024. No gene is listed for this step.
(2) 3-Phospho-D-glycerate => 3-Phospho-D-glyceroyl phosphate. ATP + 3-Phospho-D-glycerate <=> ADP + 3-Phospho-D-glyceroyl phosphate (R01512, EC 2.7.2.3). Catalysed by phosphoglycerate kinase: S4054249_03580.
(3) 3-Phospho-D-glyceroyl phosphate => D-Glyceraldehyde 3-phosphate. D-Glyceraldehyde 3-phosphate + Orthophosphate + NAD+ <=> 3-Phospho-D-glyceroyl phosphate + NADH + H+ (R01061, EC 1.2.1.12). Catalysed by glyceraldehyde 3-phosphate dehydrogenase (phosphorylating): gapA (S4054249_12275), S4054249_14360.
(4) D-Glyceraldehyde 3-phosphate <=> Glycerone phosphate (R01015, EC 5.3.1.1). Catalysed by triosephosphate isomerase (TIM): S4054249_15445.
(5) D-Glyceraldehyde 3-phosphate + Glycerone phosphate => D-Fructose 1,6-bisphosphate. D-Fructose 1,6-bisphosphate <=> Glycerone phosphate + D-Glyceraldehyde 3-phosphate (R01068, EC 4.1.2.13). Catalysed by fructose-bisphosphate aldolase, class II: S4054249_03585.
(6) D-Fructose 1,6-bisphosphate => D-Fructose 6-phosphate. D-Fructose 1,6-bisphosphate + H2O <=> D-Fructose 6-phosphate + Orthophosphate (R00762, EC 3.1.3.11). Catalysed by fructose-1,6-bisphosphatase I: S4054249_02295.
(7) D-Fructose 6-phosphate + D-Glyceraldehyde 3-phosphate <=> D-Erythrose 4-phosphate + D-Xylulose 5-phosphate (R01067, EC 2.2.1.1). Catalysed by transketolase: S4054249_06240, S4054249_06245, S4054249_05710.
(8) D-Erythrose 4-phosphate + Glycerone phosphate => Sedoheptulose 1,7-bisphosphate. Sedoheptulose 1,7-bisphosphate <=> Glycerone phosphate + D-Erythrose 4-phosphate (R01829, EC 4.1.2.13). Catalysed by fructose-bisphosphate aldolase, class II: S4054249_03585.
(9) From the product of step 7: D-Erythrose 4-phosphate + D-Fructose 6-phosphate => Sedoheptulose 7-phosphate + D-Glyceraldehyde 3-phosphate. Sedoheptulose 7-phosphate + D-Glyceraldehyde 3-phosphate <=> D-Erythrose 4-phosphate + D-Fructose 6-phosphate (R08575, EC 2.2.1.2). Catalysed by transaldolase: S4054249_05085.
(10) From the product of step 8: Sedoheptulose 1,7-bisphosphate => Sedoheptulose 7-phosphate. Reaction R01845. No gene is listed for this step.
(11) Sedoheptulose 7-phosphate + D-Glyceraldehyde 3-phosphate <=> D-Ribose 5-phosphate + D-Xylulose 5-phosphate (R01641, EC 2.2.1.1). Catalysed by transketolase: S4054249_06240, S4054249_06245, S4054249_05710.
(12) D-Ribose 5-phosphate <=> D-Ribulose 5-phosphate (R01056, EC 5.3.1.6). Catalysed by ribose 5-phosphate isomerase A: S4054249_04875.
(13) From the product of step 11: D-Xylulose 5-phosphate => D-Ribulose 5-phosphate. D-Ribulose 5-phosphate <=> D-Xylulose 5-phosphate (R01529, EC 5.1.3.1). Catalysed by ribulose-phosphate 3-epimerase: S4054249_01405.
(14) D-Ribulose 5-phosphate => D-Ribulose 1,5-bisphosphate. ATP + D-Ribulose 5-phosphate <=> ADP + D-Ribulose 1,5-bisphosphate (R01523, EC 2.7.1.19). Catalysed by phosphoribulokinase: S4054249_19385.

Further reactions
* Oxaloacetate => Phosphoenolpyruvate. ATP + Oxaloacetate <=> ADP + Phosphoenolpyruvate + CO2 (R00341, EC 4.1.1.49). Catalysed by phosphoenolpyruvate carboxykinase (ATP): S4054249_02050.
* (S)-Malate <=> Pyruvate + CO2. (S)-Malate + NADP+ <=> Pyruvate + CO2 + NADPH + H+ (R00216, EC 1.1.1.40). Catalysed by malate dehydrogenase (oxaloacetate-decarboxylating)(NADP+): S4054249_01325.

Modules complete in this genome
* CAM (Crassulacean acid metabolism), dark (M00168)
